Organism: Phytophthora rubi. Proteins placed by automatic annotation (unreviewed entries).

Member: UDP-N-acetylglucosamine--dolichyl-phosphate N-acetylglucosaminephosphotransferase (EC 2.7.8.15). Genes: PR003_g20638 (A0A6A3M6M8)
  a di-trans,poly-cis-dolichyl phosphate + UDP-N-acetyl-alpha-D-glucosamine = an N-acetyl-alpha-D-glucosaminyl-diphospho-di-trans,poly-cis-dolichol + UMP [RHEA:13289]
Member: dolichyldiphosphatase (EC 3.6.1.43). Genes: PR003_g8562 (A0A6A3MV41), PR003_g8563 (A0A6A4FUX6)
  a di-trans,poly-cis-dolichyl diphosphate + H2O = a di-trans,poly-cis-dolichyl phosphate + phosphate + H(+) [RHEA:14385]
Member: dolichyl-phosphate beta-D-mannosyltransferase (EC 2.4.1.83). Genes: PR003_g11642 (A0A6A3MDX3)
  a di-trans,poly-cis-dolichyl phosphate + GDP-alpha-D-mannose = a di-trans,poly-cis-dolichyl beta-D-mannosyl phosphate + GDP [RHEA:21184]
Member: dolichyl-diphosphooligosaccharide--protein glycotransferase (EC 2.4.99.18). Genes: PR003_g15350 (A0A6A3L553), PR003_g2869 (A0A6A3NZW5)
  a di-trans,poly-cis-dolichyl diphosphooligosaccharide + L-asparaginyl-[protein] = N(4)-(oligosaccharide-(1->4)-N-acetyl-beta-D-glucosaminyl-(1->4)-N-acetyl-beta-D-glucosaminyl)-L-asparaginyl-[protein] + a di-trans,poly-cis-dolichyl diphosphate + H(+) [RHEA:22980]
Member: GDP-Man:Man1GlcNAc2-PP-dolichol alpha-1,3-mannosyltransferase (EC 2.4.1.132); GDP-Man:Man2GlcNAc2-PP-dolichol alpha-1,6-mannosyltransferase (EC 2.4.1.257). Genes: PR003_g3994 (A0A6A4FNH5)
  a beta-D-Man-(1->4)-beta-D-GlcNAc-(1->4)-alpha-D-GlcNAc-diphospho-di-trans,poly-cis-dolichol + GDP-alpha-D-mannose = an alpha-D-Man-(1->3)-beta-D-Man-(1->4)-beta-D-GlcNAc-(1->4)-alpha-D-GlcNAc-diphospho-di-trans,poly-cis-dolichol + GDP + H(+) [RHEA:29515]
  an alpha-D-Man-(1->3)-beta-D-Man-(1->4)-beta-D-GlcNAc-(1->4)-alpha-D-GlcNAc-diphospho-di-trans,poly-cis-dolichol + GDP-alpha-D-mannose = an alpha-D-Man-(1->3)-[alpha-D-Man-(1->6)]-beta-D-Man-(1->4)-beta-D-GlcNAc-(1->4)-alpha-D-GlcNAc-diphospho-di-trans,poly-cis-dolichol + GDP + H(+) [RHEA:29519]
Member: GDP-Man:Man3GlcNAc2-PP-dolichol alpha-1,2-mannosyltransferase (EC 2.4.1.131). Genes: PR003_g1757 (A0A6A3NLV8)
  an alpha-D-Man-(1->3)-[alpha-D-Man-(1->6)]-beta-D-Man-(1->4)-beta-D-GlcNAc-(1->4)-alpha-D-GlcNAc-diphospho-di-trans,poly-cis-dolichol + 2 GDP-alpha-D-mannose = an alpha-D-Man-(1->2)-alpha-D-Man-(1->2)-alpha-D-Man-(1->3)-[alpha-D-Man-(1->6)]-beta-D-Man-(1->4)-beta-D-GlcNAc-(1->4)-alpha-D-GlcNAc-diphospho-di-trans,poly-cis-dolichol + 2 GDP + 2 H(+) [RHEA:29523]
Member: dolichyl-P-Man:Man7GlcNAc2-PP-dolichol alpha-1,6-mannosyltransferase (EC 2.4.1.260). Genes: PR003_g15785 (A0A6A3L0N4)
  an alpha-D-Man-(1->2)-alpha-D-Man-(1->2)-alpha-D-Man-(1->3)-[alpha-D-Man-(1->2)-alpha-D-Man-(1->3)-alpha-D-Man-(1->6)]-beta-D-Man-(1->4)-beta-D-GlcNAc-(1->4)-alpha-D-GlcNAc-diphospho-di-trans,poly-cis-dolichol + a di-trans,poly-cis-dolichyl beta-D-mannosyl phosphate = an alpha-D-Man-(1->2)-alpha-D-Man-(1->2)-alpha-D-Man-(1->3)-[alpha-D-Man-(1->2)-alpha-D-Man-(1->3)-[alpha-D-Man-(1->6)]-alpha-D-Man-(1->6)]-beta-D-Man-(1->4)-beta-D-GlcNAc-(1->4)-alpha-D-GlcNAc-diphospho-di-trans,poly-cis-dolichol + a di-trans,poly-cis-dolichyl phosphate + H(+) [RHEA:29535]
Other members. Genes: PR003_g20832 (A0A6A3JEC7), PR003_g1645 (A0A6A3MD84), PR003_g5979 (A0A6A3NEC1), PR003_g6858 (A0A6A3NKJ1), PR003_g6367 (A0A6A3NMG0), PR003_g26283 (A0A6A4C984), PR003_g16852 (A0A6A4EKA4), PR003_g13529 (A0A6A4F1X5), PR003_g15681 (A0A6A4F4R9), PR003_g14000 (A0A6A4F588), PR003_g10226 (A0A6A4F686), PR003_g13014 (A0A6A4F6M5), PR003_g11109 (A0A6A4FBR1), PR003_g10276 (A0A6A4FFS6), PR003_g1980 (A0A6A4G280), PR003_g518 (A0A6A4G9D4)

Pathway: protein glycosylation (protein modification) in Phytophthora rubi.
